A KEGG organism pathway
Organism: Corynebacterium guangdongense (Prokaryotes > Bacteria > Actinomycetota > Corynebacterium)
The steps and any description are KEGG's general ones. This genome's genes are matched to them by orthology.

Reaction sequence 1 (genes listed for only part of it)
(1) GTP => 2,5-Diamino-6-(5-phospho-D-ribosylamino)pyrimidin-4(3H)-one. GTP + 4 H2O <=> Formate + 2,5-Diamino-6-(5-phospho-D-ribosylamino)pyrimidin-4(3H)-one + 2 Orthophosphate (R00425, EC 3.5.4.25). Catalysed by 3,4-dihydroxy 2-butanone 4-phosphate synthase / GTP cyclohydrolase II: ribBA (CGUA_06995).
(2) 2,5-Diamino-6-(5-phospho-D-ribosylamino)pyrimidin-4(3H)-one => 5-Amino-6-(5'-phosphoribosylamino)uracil. 2,5-Diamino-6-(5-phospho-D-ribosylamino)pyrimidin-4(3H)-one + H2O <=> 5-Amino-6-(5'-phosphoribosylamino)uracil + Ammonia (R03459, EC 3.5.4.26). Catalysed by diaminohydroxyphosphoribosylaminopyrimidine deaminase / 5-amino-6-(5-phosphoribosylamino)uracil reductase: ribD (CGUA_07005).
(3) 5-Amino-6-(5'-phosphoribosylamino)uracil => 5-Amino-6-(5'-phospho-D-ribitylamino)uracil. 5-Amino-6-(5'-phospho-D-ribitylamino)uracil + NADP+ <=> 5-Amino-6-(5'-phosphoribosylamino)uracil + NADPH + H+ (R03458, EC 1.1.1.193). Catalysed by diaminohydroxyphosphoribosylaminopyrimidine deaminase / 5-amino-6-(5-phosphoribosylamino)uracil reductase: ribD.
(4) 5-Amino-6-(5'-phospho-D-ribitylamino)uracil => 5-Amino-6-(1-D-ribitylamino)uracil. Reaction R07280. No gene is listed for this step.
(5) New starting compound: D-Ribulose 5-phosphate => L-3,4-Dihydroxybutan-2-one 4-phosphate. D-Ribulose 5-phosphate <=> L-3,4-Dihydroxybutan-2-one 4-phosphate + Formate (R07281, EC 4.1.99.12). Catalysed by 3,4-dihydroxy 2-butanone 4-phosphate synthase / GTP cyclohydrolase II: ribBA.
(6) 5-Amino-6-(1-D-ribitylamino)uracil + L-3,4-Dihydroxybutan-2-one 4-phosphate => 6,7-Dimethyl-8-(D-ribityl)lumazine. 5-Amino-6-(1-D-ribitylamino)uracil + L-3,4-Dihydroxybutan-2-one 4-phosphate <=> 6,7-Dimethyl-8-(D-ribityl)lumazine + 2 H2O + Orthophosphate (R04457, EC 2.5.1.78). Catalysed by 6,7-dimethyl-8-ribityllumazine synthase: ribH (CGUA_06990).
(7) 6,7-Dimethyl-8-(D-ribityl)lumazine => Riboflavin. 2 6,7-Dimethyl-8-(D-ribityl)lumazine <=> Riboflavin + 5-Amino-6-(1-D-ribitylamino)uracil (R00066, EC 2.5.1.9). Catalysed by riboflavin synthase: ribE (CGUA_07000).
(8) Riboflavin => FMN. ATP + Riboflavin <=> ADP + FMN (R00549, EC 2.7.1.26). Catalysed by riboflavin kinase / FMN adenylyltransferase: ribF (CGUA_07785).
(9) FMN => FAD. ATP + FMN <=> Diphosphate + FAD (R00161, EC 2.7.7.2). Catalysed by riboflavin kinase / FMN adenylyltransferase: ribF.

Further reactions
  FMN => Reduced FMN. Reduced FMN + NADP+ <=> FMN + NADPH + H+ (R05706, EC 1.5.1.38). Catalysed by FMN reductase: ssuE (CGUA_07215).

The pathway described above: Riboflavin metabolism - Corynebacterium guangdongense
KEGG pathway cgf00740
Class: Metabolism > Metabolism of cofactors and vitamins
